Carbon fixation in photosynthetic organisms - Altererythrobacter rubellus
KEGG pathway arue00710
Organism: Altererythrobacter rubellus (Prokaryotes > Bacteria > Alphaproteobacteria > Altererythrobacter)
Genes are placed on KEGG's reference pathway by orthology. The organism may not use every step.
Only part of this genome's gene assignments is listed here.
Class: Metabolism > Energy metabolism

## CAM (Crassulacean acid metabolism), dark (module M00168, complete in this genome)
(1) Phosphoenolpyruvate + CO2 => Oxaloacetate. Orthophosphate + Oxaloacetate <=> H2O + Phosphoenolpyruvate + CO2 (R00345, EC 4.1.1.31). Catalysed by phosphoenolpyruvate carboxylase: QQX03_10695.
(2) Oxaloacetate => (S)-Malate. (S)-Malate + NAD+ <=> Oxaloacetate + NADH + H+ (R00342, EC 1.1.1.37). Catalysed by malate dehydrogenase: mdh (QQX03_05730).

## CAM (Crassulacean acid metabolism), light (module M00169, complete in this genome)
(1) (S)-Malate <=> Pyruvate + CO2. (S)-Malate + NADP+ <=> Pyruvate + CO2 + NADPH + H+ (R00216, EC 1.1.1.40). Catalysed by malate dehydrogenase (oxaloacetate-decarboxylating)(NADP+): QQX03_03150.
(2) Pyruvate => Phosphoenolpyruvate. ATP + Pyruvate + Orthophosphate <=> AMP + Phosphoenolpyruvate + Diphosphate (R00206, EC 2.7.9.1). Catalysed by pyruvate, orthophosphate dikinase: ppdK (QQX03_08045).

## Reductive pentose phosphate cycle (Calvin cycle) (module M00165, partly present)
(1) CO2 + D-Ribulose 1,5-bisphosphate => 3-Phospho-D-glycerate. Reaction R00024.
(2) 3-Phospho-D-glycerate => 3-Phospho-D-glyceroyl phosphate. ATP + 3-Phospho-D-glycerate <=> ADP + 3-Phospho-D-glyceroyl phosphate (R01512, EC 2.7.2.3). Catalysed by phosphoglycerate kinase: QQX03_08550.
(3) 3-Phospho-D-glyceroyl phosphate => D-Glyceraldehyde 3-phosphate. D-Glyceraldehyde 3-phosphate + Orthophosphate + NAD+ <=> 3-Phospho-D-glyceroyl phosphate + NADH + H+ (R01061, EC 1.2.1.12). Catalysed by glyceraldehyde 3-phosphate dehydrogenase (phosphorylating): gap (QQX03_08555).
(4) D-Glyceraldehyde 3-phosphate <=> Glycerone phosphate (R01015, EC 5.3.1.1). Catalysed by triosephosphate isomerase (TIM): tpiA (QQX03_07455).
(5) D-Glyceraldehyde 3-phosphate + Glycerone phosphate => D-Fructose 1,6-bisphosphate. D-Fructose 1,6-bisphosphate <=> Glycerone phosphate + D-Glyceraldehyde 3-phosphate (R01068, EC 4.1.2.13). Catalysed by fructose-bisphosphate aldolase, class I: QQX03_08545.
(6) D-Fructose 1,6-bisphosphate => D-Fructose 6-phosphate. D-Fructose 1,6-bisphosphate + H2O <=> D-Fructose 6-phosphate + Orthophosphate (R00762, EC 3.1.3.11). Catalysed by fructose-1,6-bisphosphatase II / sedoheptulose-1,7-bisphosphatase: glpX (QQX03_02855).
(7) D-Fructose 6-phosphate + D-Glyceraldehyde 3-phosphate <=> D-Erythrose 4-phosphate + D-Xylulose 5-phosphate (R01067, EC 2.2.1.1). Catalysed by transketolase: tkt (QQX03_08560).
(8) D-Erythrose 4-phosphate + Glycerone phosphate => Sedoheptulose 1,7-bisphosphate. Sedoheptulose 1,7-bisphosphate <=> Glycerone phosphate + D-Erythrose 4-phosphate (R01829, EC 4.1.2.13). Catalysed by fructose-bisphosphate aldolase, class I: QQX03_08545.
(9) From the product of step 7: D-Erythrose 4-phosphate + D-Fructose 6-phosphate => Sedoheptulose 7-phosphate + D-Glyceraldehyde 3-phosphate. Sedoheptulose 7-phosphate + D-Glyceraldehyde 3-phosphate <=> D-Erythrose 4-phosphate + D-Fructose 6-phosphate (R08575, EC 2.2.1.2). Catalysed by transaldolase: fsa (QQX03_05125).
(10) From the product of step 8: Sedoheptulose 1,7-bisphosphate => Sedoheptulose 7-phosphate. Sedoheptulose 1,7-bisphosphate + H2O <=> Sedoheptulose 7-phosphate + Orthophosphate (R01845, EC 3.1.3.11, 3.1.3.37). Catalysed by fructose-1,6-bisphosphatase II / sedoheptulose-1,7-bisphosphatase: glpX.
(11) Sedoheptulose 7-phosphate + D-Glyceraldehyde 3-phosphate <=> D-Ribose 5-phosphate + D-Xylulose 5-phosphate (R01641, EC 2.2.1.1). Catalysed by transketolase: tkt.
(12) D-Ribose 5-phosphate <=> D-Ribulose 5-phosphate (R01056, EC 5.3.1.6). Catalysed by ribose 5-phosphate isomerase B: rpiB (QQX03_08220).
(13) From the product of step 11: D-Xylulose 5-phosphate => D-Ribulose 5-phosphate. D-Ribulose 5-phosphate <=> D-Xylulose 5-phosphate (R01529, EC 5.1.3.1). Catalysed by ribulose-phosphate 3-epimerase: rpe (QQX03_01360).
(14) D-Ribulose 5-phosphate => D-Ribulose 1,5-bisphosphate. Reaction R01523.

## Further reactions
- Oxaloacetate => Phosphoenolpyruvate. ATP + Oxaloacetate <=> ADP + Phosphoenolpyruvate + CO2 (R00341, EC 4.1.1.49). Catalysed by phosphoenolpyruvate carboxykinase (ATP): QQX03_05980.

## Modules complete in this genome
- CAM (Crassulacean acid metabolism), dark (M00168)
- CAM (Crassulacean acid metabolism), light (M00169)
